MapMan bin: Protein modification > phosphorylation > CMGC protein kinase superfamily > CDK protein kinase families
Species: Ananas comosus
Database: MapMan bin assignment (PLAZA 5.0)
Identifier: 18.4.3.1
Parent bin: Protein modification > phosphorylation > CMGC protein kinase superfamily
Child terms with annotated genes: Protein modification > phosphorylation > CMGC protein kinase superfamily > CDK protein kinase families > protein kinase (CDKA) (2); Protein modification > phosphorylation > CMGC protein kinase superfamily > CDK protein kinase families > protein kinase (CDKB) (2); Protein modification > phosphorylation > CMGC protein kinase superfamily > CDK protein kinase families > protein kinase (CDKC) (1); Protein modification > phosphorylation > CMGC protein kinase superfamily > CDK protein kinase families > protein kinase (CDKD/CDK7) (1); Protein modification > phosphorylation > CMGC protein kinase superfamily > CDK protein kinase families > protein kinase (CDKE/CDK8) (1); Protein modification > phosphorylation > CMGC protein kinase superfamily > CDK protein kinase families > protein kinase (CDKF/CDK20) (1); Protein modification > phosphorylation > CMGC protein kinase superfamily > CDK protein kinase families > protein kinase (CDKG) (3); Protein modification > phosphorylation > CMGC protein kinase superfamily > CDK protein kinase families > protein kinase (CDK9) (10)

Protein modification > phosphorylation > CMGC protein kinase superfamily > CDK protein kinase families > protein kinase (CDKA) (2):
Aco015562, Aco022519

Protein modification > phosphorylation > CMGC protein kinase superfamily > CDK protein kinase families > protein kinase (CDKB) (2):
LOC109725485, LOC109719546

Protein modification > phosphorylation > CMGC protein kinase superfamily > CDK protein kinase families > protein kinase (CDKC) (1):
LOC109706833

Protein modification > phosphorylation > CMGC protein kinase superfamily > CDK protein kinase families > protein kinase (CDKD/CDK7) (1):
Aco020456

Protein modification > phosphorylation > CMGC protein kinase superfamily > CDK protein kinase families > protein kinase (CDKE/CDK8) (1):
- Aco017019

Protein modification > phosphorylation > CMGC protein kinase superfamily > CDK protein kinase families > protein kinase (CDKF/CDK20) (1):
LOC109716714

Protein modification > phosphorylation > CMGC protein kinase superfamily > CDK protein kinase families > protein kinase (CDKG) (3):
Aco003499, Aco003712, Aco024034

Protein modification > phosphorylation > CMGC protein kinase superfamily > CDK protein kinase families > protein kinase (CDK9) (10):
Aco001924 Aco021715 LOC109711428 LOC109710538 Aco003380 Aco003624 LOC109726431 Aco012386 Aco004880 Aco000399
